Protein homeostasis > ubiquitin-proteasome system > ubiquitin-fold protein conjugation > ubiquitin conjugation (ubiquitylation) > ubiquitin-ligase E3 activities > RBR-type E3 ligase activities
Cucumis sativus L., MapMan bin assignment (PLAZA 5.0)

Identifier: 19.2.2.1.4.4
Parent bin: Protein homeostasis > ubiquitin-proteasome system > ubiquitin-fold protein conjugation > ubiquitin conjugation (ubiquitylation) > ubiquitin-ligase E3 activities
Child terms with annotated genes: Protein homeostasis > ubiquitin-proteasome system > ubiquitin-fold protein conjugation > ubiquitin conjugation (ubiquitylation) > ubiquitin-ligase E3 activities > RBR-type E3 ligase activities > E3 ubiquitin ligase (RBR-Ariadne) (3); Protein homeostasis > ubiquitin-proteasome system > ubiquitin-fold protein conjugation > ubiquitin conjugation (ubiquitylation) > ubiquitin-ligase E3 activities > RBR-type E3 ligase activities > E3 ubiquitin ligase (ARA54) (1); Protein homeostasis > ubiquitin-proteasome system > ubiquitin-fold protein conjugation > ubiquitin conjugation (ubiquitylation) > ubiquitin-ligase E3 activities > RBR-type E3 ligase activities > E3 ubiquitin ligase (RBR-Helicase) (1); Protein homeostasis > ubiquitin-proteasome system > ubiquitin-fold protein conjugation > ubiquitin conjugation (ubiquitylation) > ubiquitin-ligase E3 activities > RBR-type E3 ligase activities > plant-specific E3 ubiquitin ligase (RSL/RFA) (7)

Protein homeostasis > ubiquitin-proteasome system > ubiquitin-fold protein conjugation > ubiquitin conjugation (ubiquitylation) > ubiquitin-ligase E3 activities > RBR-type E3 ligase activities > E3 ubiquitin ligase (RBR-Ariadne) (3):
CsaV3_2G014450, CsaV3_2G010310, CsaV3_6G003820

Protein homeostasis > ubiquitin-proteasome system > ubiquitin-fold protein conjugation > ubiquitin conjugation (ubiquitylation) > ubiquitin-ligase E3 activities > RBR-type E3 ligase activities > E3 ubiquitin ligase (ARA54) (1):
- CsaV3_3G048940

Protein homeostasis > ubiquitin-proteasome system > ubiquitin-fold protein conjugation > ubiquitin conjugation (ubiquitylation) > ubiquitin-ligase E3 activities > RBR-type E3 ligase activities > E3 ubiquitin ligase (RBR-Helicase) (1):
CsaV3_4G009030

Protein homeostasis > ubiquitin-proteasome system > ubiquitin-fold protein conjugation > ubiquitin conjugation (ubiquitylation) > ubiquitin-ligase E3 activities > RBR-type E3 ligase activities > plant-specific E3 ubiquitin ligase (RSL/RFA) (7):
CsaV3_1G013060, CsaV3_1G046510, CsaV3_3G030970, CsaV3_5G040290, CsaV3_6G021590, CsaV3_6G021600, CsaV3_7G031650
